One subsystem of EMBL GEMs Tsukamurella pulmonis DSM 44142, a genome-scale metabolic model of Tsukamurella pulmonis DSM 44142: 39 reactions and 34 genes.
The model file names no subsystems; reactions are grouped by the subsystem or pathway that their identifiers have in BiGG, VMH, KEGG or MetaCyc, so a group may be only a fragment of its pathway.

1. 4 aminobutyrate reversible transport in via proton symport
   4-Aminobutanoate [extracellular space] + H+ [extracellular space] <-> 4-Aminobutanoate [cytosol] + H+ [cytosol]
   Genes: WP_068565828.1 or WP_068566891.1 or WP_068566923.1

2. Acetaldehyde reversible transport
   Acetaldehyde [extracellular space] <-> Acetaldehyde [cytosol]
   Genes: none (spontaneous)

3. 2 oxoglutarate reversible transport via symport
   2-Oxoglutarate [extracellular space] + H+ [extracellular space] <-> 2-Oxoglutarate [cytosol] + H+ [cytosol]
   Genes: WP_068565763.1

4. L alanine reversible transport via proton symport
   L-Alanine [extracellular space] + H+ [extracellular space] <-> L-Alanine [cytosol] + H+ [cytosol]
   Genes: WP_068564074.1 or WP_068565741.1 or WP_068566948.1

5. L arganine reversible transport via proton symport
   L-Arginine [extracellular space] + H+ [extracellular space] -> L-Arginine [cytosol] + H+ [cytosol]
   Genes: WP_068566464.1

6. ARGtiDF
   L-Arginine [extracellular space] <-> L-Arginine [cytosol]
   Genes: WP_068565969.1

7. Butyrate transport via proton symport, reversible
   Butyrate (n-C4:0) [extracellular space] + H+ [extracellular space] <-> Butyrate (n-C4:0) [cytosol] + H+ [cytosol]

8. Benzoate transport (diffusion)
   Benzoate [extracellular space] <-> Benzoate [cytosol]
   Genes: none (spontaneous)

9. Choline transport via proton symport
   Choline [extracellular space] + H+ [extracellular space] <-> Choline [cytosol] + H+ [cytosol]
   Genes: WP_068529870.1

10. CO2 transporter via diffusion
   CO2 [extracellular space] <-> CO2 [cytosol]
   Genes: none (spontaneous)

11. Cytidine transport in via sodium symport
   Cytidine [extracellular space] + Sodium [extracellular space] -> Cytidine [cytosol] + Sodium [cytosol]
   Genes: WP_068532518.1

12. Deoxycytidine transport in via proton symport
   Deoxycytidine [extracellular space] + H+ [extracellular space] -> Deoxycytidine [cytosol] + H+ [cytosol]
   Genes: WP_068532518.1

13. D-glucose transport in via proton symport
   D-Glucose [extracellular space] + H+ [extracellular space] -> D-Glucose [cytosol] + H+ [cytosol]
   Genes: WP_068527894.1

14. Glyceraldehyde facilitated diffusion
   D-Glyceraldehyde [extracellular space] <-> D-Glyceraldehyde [cytosol]
   Genes: WP_068568055.1

15. Glycerol transport via channel
   Glycerol [cytosol] <-> Glycerol [extracellular space]
   Genes: WP_068568055.1

16. Glycine reversible transport via proton symport
   Glycine [extracellular space] + H+ [extracellular space] <-> Glycine [cytosol] + H+ [cytosol]
   Genes: WP_068566948.1

17. Guanine reversible transport via proton symport
   Guanine [extracellular space] + H+ [extracellular space] -> Guanine [cytosol] + H+ [cytosol]
   Genes: WP_068564635.1

18. H2O transport via diffusion
   H2O [extracellular space] <-> H2O [cytosol]
   Genes: none (spontaneous)

19. H2St
   Hydrogen sulfide [extracellular space] <-> Hydrogen sulfide [cytosol]
   Genes: none (spontaneous)

20. Hypoxanthine reversible transport via proton symport
   H+ [extracellular space] + Hypoxanthine [extracellular space] -> H+ [cytosol] + Hypoxanthine [cytosol]
   Genes: WP_068564635.1

21. Potassium reversible transport  via proton symport
   H+ [extracellular space] + Potassium [extracellular space] -> H+ [cytosol] + Potassium [cytosol]
   Genes: WP_068537371.1 or WP_082756237.1 or (WP_068537371.1 and WP_068563517.1)

22. Lactose transport via proton symport
   H+ [extracellular space] + Lactose [extracellular space] <-> H+ [cytosol] + Lactose [cytosol]

23. L lactate reversible transport via proton symport
   H+ [extracellular space] + L-Lactate [extracellular space] <-> H+ [cytosol] + L-Lactate [cytosol]

24. L lysine reversible transport via proton symport
   H+ [extracellular space] + L-Lysine [extracellular space] -> H+ [cytosol] + L-Lysine [cytosol]
   Genes: WP_068568119.1

25. LYStiDF
   L-Lysine [extracellular space] <-> L-Lysine [cytosol]
   Genes: WP_068565969.1

26. Sodium proton antiporter  HNA is 11
   Sodium [cytosol] + H+ [extracellular space] -> H+ [cytosol] + Sodium [extracellular space]
   Genes: WP_068531214.1 or WP_068531674.1 or WP_068533565.1 or WP_068533573.1 or WP_068536007.1 or WP_068536319.1 or WP_068567093.1 or WP_068567414.1

27. Ammonia reversible transport
   Ammonium [extracellular space] <-> Ammonium [cytosol]
   Genes: WP_068535973.1 (can also be spontaneous)

28. NO transport (diffusion)
   Nitric oxide [extracellular space] <-> Nitric oxide [cytosol]

29. O2 transport  diffusion
   O2 [extracellular space] <-> O2 [cytosol]
   Genes: none (spontaneous)

30. Ornithine transport via diffusion
   Ornithine [extracellular space] <-> Ornithine [cytosol]
   Genes: WP_068565969.1

31. Pantothenate reversible transport via proton symport
   H+ [extracellular space] + (R)-Pantothenate [extracellular space] <-> H+ [cytosol] + (R)-Pantothenate [cytosol]
   Genes: WP_068565600.1

32. L proline reversible transport via proton symport
   H+ [extracellular space] + L-Proline [extracellular space] <-> H+ [cytosol] + L-Proline [cytosol]
   Genes: WP_068536360.1 or WP_068566037.1 or WP_068566043.1

33. Na+/Proline-L symporter
   Sodium [extracellular space] + L-Proline [extracellular space] -> Sodium [cytosol] + L-Proline [cytosol]
   Genes: WP_068566043.1

34. Spermidine transport out via proton antiport
   Spermidine [cytosol] + H+ [extracellular space] -> H+ [cytosol] + Spermidine [extracellular space]
   Genes: WP_068565956.1

35. Succinate transport via proton symport
   H+ [extracellular space] + Succinate [extracellular space] <-> H+ [cytosol] + Succinate [cytosol]
   Genes: WP_068567399.1

36. Thymidine transport in via sodium symport
   Sodium [extracellular space] + Thymidine [extracellular space] -> Sodium [cytosol] + Thymidine [cytosol]
   Genes: WP_068532518.1

37. Urea transport via facilitate diffusion
   Urea [extracellular space] <-> Urea [cytosol]
   Genes: WP_068567745.1 or WP_068568055.1

38. Uridine transport in via proton symport
   H+ [extracellular space] + Uridine [extracellular space] -> H+ [cytosol] + Uridine [cytosol]
   Genes: WP_068532518.1

39. Uridine transport in via sodium symport
   Sodium [extracellular space] + Uridine [extracellular space] -> Sodium [cytosol] + Uridine [cytosol]
   Genes: WP_068532518.1

Genes: WP_068565828.1, WP_068566891.1, WP_068566923.1, WP_068565763.1, WP_068564074.1, WP_068565741.1, WP_068566948.1, WP_068566464.1, WP_068565969.1, WP_068529870.1, WP_068532518.1, WP_068527894.1, WP_068568055.1, WP_068564635.1, WP_068537371.1, WP_082756237.1, WP_068563517.1, WP_068568119.1, WP_068531214.1, WP_068531674.1, WP_068533565.1, WP_068533573.1, WP_068536007.1, WP_068536319.1, WP_068567093.1, WP_068567414.1, WP_068535973.1, WP_068565600.1, WP_068536360.1, WP_068566037.1, WP_068566043.1, WP_068565956.1, WP_068567399.1, WP_068567745.1

Subsystem: Transport, extracellular